Regulon: Pavir.J396300 targets
Species: Panicum virgatum
Database: PlantRegMap

Genes with the motif in their promoter (938):
Pavir.1KG416800, Pavir.3NG129100, Pavir.2NG523400, Pavir.3NG297700, Pavir.8KG094500, Pavir.5NG516000, Pavir.5NG282100, Pavir.1NG136200, Pavir.3NG132700, Pavir.5NG226600, Pavir.5KG308000, Pavir.3KG458900, Pavir.3KG490100, Pavir.7KG041500, Pavir.J089700, Pavir.J081700, Pavir.J261200, Pavir.5KG562800, Pavir.3KG459100, Pavir.3KG347900, Pavir.5KG440700, Pavir.3KG179500, Pavir.8NG243700, Pavir.4NG304400, Pavir.7NG409200,
Pavir.3KG257600, Pavir.5KG255400, Pavir.5KG001000, Pavir.J351800, Pavir.7NG129700, Pavir.3KG121200, Pavir.9KG450900, Pavir.5KG689000, Pavir.8KG270400, Pavir.1KG462200, Pavir.J032800, Pavir.9NG572600, Pavir.6NG011700, Pavir.3KG137100, Pavir.2NG250400, Pavir.5NG516600, Pavir.3KG117600, Pavir.8NG327200, Pavir.8KG198600, Pavir.8KG393800, Pavir.2NG596700, Pavir.5NG455500, Pavir.3NG037800, Pavir.5KG427800, Pavir.2KG108500,
Pavir.3NG102100, Pavir.3KG154400, Pavir.8NG182700, Pavir.7KG173600, Pavir.3NG033400, Pavir.8KG206300, Pavir.9NG017800, Pavir.8KG142200, Pavir.2KG011800, Pavir.1KG363000, Pavir.2NG204700, Pavir.7NG048000, Pavir.3NG171900, Pavir.6KG350200, Pavir.3KG143300, Pavir.8KG344800, Pavir.6KG198000, Pavir.9NG082200, Pavir.1KG106200, Pavir.6KG063100, Pavir.9KG155000, Pavir.1NG123900, Pavir.9KG634000, Pavir.8KG361900, Pavir.3NG274100,
Pavir.J478800, Pavir.9NG515800, Pavir.3KG013400, Pavir.2NG100100, Pavir.2KG335500, Pavir.4NG249900, Pavir.5KG296100, Pavir.5NG333400, Pavir.J595700, Pavir.5NG368600, Pavir.5NG175500, Pavir.3KG115700, Pavir.5KG698900, Pavir.9NG551600, Pavir.8NG181000, Pavir.4KG187100, Pavir.9KG471900, Pavir.4KG314900, Pavir.5NG600500, Pavir.5NG455600, Pavir.1NG345900, Pavir.1KG223200, Pavir.2NG381000, Pavir.9NG073500, Pavir.9NG264600,
Pavir.3KG481600, Pavir.5KG162400, Pavir.8NG104300, Pavir.6NG144300, Pavir.8KG043700, Pavir.3KG569600, Pavir.9KG125300, Pavir.J261500, Pavir.2NG413300, Pavir.3NG182000, Pavir.5NG171500, Pavir.8KG245300, Pavir.6KG223000, Pavir.3KG074800, Pavir.1KG371700, Pavir.6NG305500, Pavir.1KG369600, Pavir.5NG362300, Pavir.6KG068000, Pavir.1KG434900, Pavir.5KG388900, Pavir.9NG628900, Pavir.1NG335600, Pavir.5NG467700, Pavir.7NG297900,
Pavir.6KG258500, Pavir.6KG067900, Pavir.5KG181400, Pavir.1KG138300, Pavir.4KG274500, Pavir.1NG556400, Pavir.8NG231200, Pavir.1NG277000, Pavir.5KG737500, Pavir.8NG350400, Pavir.2NG199800, Pavir.5NG437200, Pavir.5KG573500, Pavir.5NG595900, Pavir.2KG396200, Pavir.4KG154000, Pavir.7KG124800, Pavir.7NG001200, Pavir.3KG059500, Pavir.5NG521700, Pavir.5KG671500, Pavir.1NG234100, Pavir.9KG373600, Pavir.4KG140900, Pavir.9KG462900,
Pavir.4KG222100, Pavir.3KG210900, Pavir.6NG312900, Pavir.3KG548700, Pavir.8KG261200, Pavir.5KG261900, Pavir.5KG015900, Pavir.3KG077900, Pavir.1NG396500, Pavir.8NG140300, Pavir.4NG251000, Pavir.2KG214800, Pavir.5NG473400, Pavir.1NG496200, Pavir.5KG741300, Pavir.2KG542000, Pavir.7KG059300, Pavir.3KG566000, Pavir.9KG375400, Pavir.1NG339700, Pavir.2KG055300, Pavir.6NG292900, Pavir.2KG194400, Pavir.8KG224800, Pavir.J636100,
Pavir.7NG445800, Pavir.8KG331500, Pavir.J438800, Pavir.6NG125000, Pavir.2NG117000, Pavir.5KG481000, Pavir.4NG002200, Pavir.9KG272600, Pavir.5NG634500, Pavir.4NG186500, Pavir.4KG134400, Pavir.5KG646700, Pavir.6KG274900, Pavir.2NG304900, Pavir.9NG129600, Pavir.6KG370300, Pavir.J715100, Pavir.8NG059100, Pavir.6NG081100, Pavir.2NG018900, Pavir.6KG091900, Pavir.5KG614800, Pavir.8KG146600, Pavir.9NG387600, Pavir.5NG562700,
Pavir.5KG411000, Pavir.1NG547900, Pavir.8NG330800, Pavir.4KG259000, Pavir.3KG127500, Pavir.7NG350200, Pavir.5KG327700, Pavir.3KG243900, Pavir.7NG232500, Pavir.J168400, Pavir.4KG181700, Pavir.1NG302200, Pavir.9NG103200, Pavir.9KG496200, Pavir.9NG475000, Pavir.2KG209000, Pavir.9KG533900, Pavir.4KG096200, Pavir.J325700, Pavir.6KG047700, Pavir.3KG076200, Pavir.8NG216000, Pavir.9KG119400, Pavir.3NG143800, Pavir.5KG058100,
Pavir.5NG449000, Pavir.5KG193000, Pavir.9KG114300, Pavir.5KG744800, Pavir.9NG038400, Pavir.8NG310700, Pavir.4NG266700, Pavir.1KG182100, Pavir.2NG411300, Pavir.2NG577400, Pavir.1KG033200, Pavir.4NG296600, Pavir.5NG291300, Pavir.6NG293600, Pavir.9KG474300, Pavir.4KG154100, Pavir.7KG155700, Pavir.7NG092700, Pavir.9NG505400, Pavir.2KG383100, Pavir.3KG231500, Pavir.8NG276400, Pavir.6NG134500, Pavir.8NG354600, Pavir.4KG193900,
Pavir.4NG120700, Pavir.5NG054900, Pavir.1NG426400, Pavir.9NG053900, Pavir.5KG384100, Pavir.9NG309500, Pavir.J228900, Pavir.1KG013100, Pavir.9KG260500, Pavir.9KG192400, Pavir.6KG372100, Pavir.3NG170200, Pavir.2NG566900, Pavir.1KG359300, Pavir.J339700, Pavir.9NG569600, Pavir.4KG323300, Pavir.1KG110200, Pavir.6KG271700, Pavir.1KG359100, Pavir.8KG356200, Pavir.9NG396500, Pavir.5KG486200, Pavir.3NG223400, Pavir.1KG055200,
Pavir.7KG362200, Pavir.6KG262000, Pavir.2KG187000, Pavir.6KG088100, Pavir.7KG401700, Pavir.1NG327100, Pavir.J512900, Pavir.2NG457800, Pavir.5KG423900, Pavir.6KG128400, Pavir.1NG266700, Pavir.5KG121600, Pavir.9NG547200, Pavir.9NG373900, Pavir.J427400, Pavir.6KG413300, Pavir.J111600, Pavir.7NG128200, Pavir.7KG200900, Pavir.3KG444900, Pavir.J427100, Pavir.9NG236800, Pavir.9KG160700, Pavir.3KG398600, Pavir.J268700,
Pavir.2KG166800, Pavir.6KG006400, Pavir.3NG252100, Pavir.5KG420500, Pavir.9KG549400, Pavir.3KG551200, Pavir.8NG130300, Pavir.J667500, Pavir.2NG056600, Pavir.4KG138600, Pavir.6NG018800, Pavir.4KG182600, Pavir.9KG348900, Pavir.5KG688900, Pavir.3NG178600, Pavir.6NG223300, Pavir.7KG240500, Pavir.8NG228600, Pavir.5KG378200, Pavir.8NG078000, Pavir.9NG427500, Pavir.7NG307800, Pavir.6NG207600, Pavir.5NG464600, Pavir.4KG094900,
Pavir.6KG364200, Pavir.1KG552700, Pavir.5KG198300, Pavir.J468700, Pavir.7KG259800, Pavir.2KG234500, Pavir.5NG224300, Pavir.7KG051600, Pavir.2NG032200, Pavir.4KG334300, Pavir.9NG637200, Pavir.5KG170800, Pavir.9KG599600, Pavir.7KG358200, Pavir.5NG003900, Pavir.2NG620200, Pavir.1NG187400, Pavir.J177600, Pavir.7KG002300, Pavir.J428100, Pavir.9NG583300, Pavir.3KG369200, Pavir.1KG513700, Pavir.9NG279100, Pavir.5NG175400,
Pavir.6KG270000, Pavir.3KG317000, Pavir.9NG756100, Pavir.9NG766200, Pavir.2KG581600, Pavir.3NG107400, Pavir.8KG221700, Pavir.7NG280600, Pavir.6KG189900, Pavir.4NG179400, Pavir.1NG142600, Pavir.9NG701800, Pavir.5KG721200, Pavir.5KG203500, Pavir.1NG234400, Pavir.2KG119800, Pavir.2NG014600, Pavir.5NG366300, Pavir.8KG287800, Pavir.6KG094800, Pavir.4KG395500, Pavir.4KG256600, Pavir.2NG441800, Pavir.1KG382400, Pavir.6KG151800,
Pavir.5NG262300, Pavir.5KG283800, Pavir.6KG046200, Pavir.1NG463900, Pavir.3NG003900, Pavir.6NG208500, Pavir.4NG147500, Pavir.3KG148900, Pavir.8KG228600, Pavir.3NG277200, Pavir.8KG369900, Pavir.6KG077800, Pavir.2NG493100, Pavir.2KG535500, Pavir.3KG336200, Pavir.7NG196400, Pavir.8KG199100, Pavir.4KG001700, Pavir.7KG435500, Pavir.1KG503400, Pavir.7NG170900, Pavir.5NG211000, Pavir.6KG020700, Pavir.5NG136100, Pavir.7KG217000,
Pavir.1KG474500, Pavir.7NG279700, Pavir.8NG257400, Pavir.5NG259200, Pavir.8KG125000, Pavir.9NG036700, Pavir.1NG370300, Pavir.5NG065800, Pavir.7KG163500, Pavir.3KG315600, Pavir.3KG076400, Pavir.5NG600400, Pavir.4NG152900, Pavir.8NG127600, Pavir.3KG244100, Pavir.5NG238500, Pavir.2KG132600, Pavir.6NG361200, Pavir.5KG744500, Pavir.9KG293000, Pavir.J641300, Pavir.J102700, Pavir.1KG456200, Pavir.7KG184000, Pavir.1KG421300,
Pavir.3KG093400, Pavir.2KG557100, Pavir.2NG329700, Pavir.2KG454400, Pavir.3KG061800, Pavir.7KG088300, Pavir.3KG120700, Pavir.2KG410300, Pavir.6KG181800, Pavir.9KG196500, Pavir.3KG089400, Pavir.J489000, Pavir.8NG065500, Pavir.5NG617100, Pavir.5KG322200, Pavir.9NG804300, Pavir.1KG252700, Pavir.5KG481700, Pavir.6KG214100, Pavir.6NG124300, Pavir.2NG189500, Pavir.1NG165700, Pavir.1NG417200, Pavir.3KG394400, Pavir.J147700,
Pavir.J615100, Pavir.7KG043000, Pavir.7KG278200, Pavir.5NG565800, Pavir.1NG509700, Pavir.J451800, Pavir.6KG318700, Pavir.6NG046900, Pavir.8NG164200, Pavir.4KG284800, Pavir.6KG118100, Pavir.9NG622100, Pavir.5KG719700, Pavir.4KG287300, Pavir.1NG222200, Pavir.J542500, Pavir.1NG066800, Pavir.2NG233400, Pavir.7NG307000, Pavir.7KG232700, Pavir.6KG108400, Pavir.9NG703300, Pavir.2KG461700, Pavir.2NG056700, Pavir.1NG287700,
Pavir.2KG226700, Pavir.2NG265400, Pavir.9NG054400, Pavir.4NG128800, Pavir.7KG048700, Pavir.3NG017900, Pavir.8NG072500, Pavir.1KG121400, Pavir.8KG181500, Pavir.3KG355900, Pavir.4KG171000, Pavir.2KG170600, Pavir.9NG748900, Pavir.9NG674500, Pavir.4KG091700, Pavir.J276500, Pavir.7KG262000, Pavir.9NG647400, Pavir.6KG145200, Pavir.6KG351700, Pavir.6NG211800, Pavir.5NG635500, Pavir.1NG147400, Pavir.9NG347300, Pavir.9NG396000,
Pavir.5KG747800, Pavir.7KG270000, Pavir.5KG067700, Pavir.3KG249300, Pavir.9NG456200, Pavir.9NG183200, Pavir.8KG118100, Pavir.9NG216500, Pavir.4NG169000, Pavir.7NG265700, Pavir.6NG144200, Pavir.3KG534800, Pavir.5KG146800, Pavir.1KG120700, Pavir.4KG410200, Pavir.2NG534200, Pavir.2NG190100, Pavir.5NG368400, Pavir.7NG028000, Pavir.2NG296600, Pavir.8NG098600, Pavir.5NG047600, Pavir.9KG341100, Pavir.5KG216500, Pavir.4NG017700,
Pavir.4KG269000, Pavir.J226800, Pavir.8KG378500, Pavir.5NG499600, Pavir.4KG042800, Pavir.1KG231500, Pavir.2NG620600, Pavir.1KG382300, Pavir.8KG275100, Pavir.5KG441500, Pavir.9NG418000, Pavir.3KG151900, Pavir.5NG071500, Pavir.9NG102000, Pavir.7NG201600, Pavir.9NG224600, Pavir.1NG193400, Pavir.1NG309900, Pavir.6NG219600, Pavir.5NG186200, Pavir.5KG332200, Pavir.1NG013300, Pavir.5NG433400, Pavir.5KG029600, Pavir.9NG020000,
Pavir.5KG172100, Pavir.3KG382900, Pavir.1NG047700, Pavir.5NG579500, Pavir.2NG337800, Pavir.7KG307900, Pavir.6NG312500, Pavir.7NG192600, Pavir.3KG497600, Pavir.7NG260300, Pavir.1KG448600, Pavir.6KG184700, Pavir.3NG322800, Pavir.7KG329100, Pavir.3KG367600, Pavir.5NG271400, Pavir.4KG098700, Pavir.3KG001800, Pavir.6KG323000, Pavir.6KG117000, Pavir.3NG060600, Pavir.7NG198900, Pavir.1NG435500, Pavir.9NG396900, Pavir.2NG424800,
Pavir.5NG240200, Pavir.7NG411200, Pavir.6KG163800, Pavir.9NG379400, Pavir.8KG124600, Pavir.7NG064800, Pavir.3NG177000, Pavir.3NG036900, Pavir.2KG099400, Pavir.7KG084000, Pavir.7NG066800, Pavir.9NG152400, Pavir.5KG183600, Pavir.2KG037900, Pavir.4KG170600, Pavir.J170900, Pavir.6KG160900, Pavir.9NG566200, Pavir.9NG627600, Pavir.9KG104400, Pavir.J719200, Pavir.5KG323400, Pavir.5KG486300, Pavir.2NG379700, Pavir.5NG644600,
Pavir.9KG367100, Pavir.8KG291700, Pavir.2KG137700, Pavir.5NG293500, Pavir.5KG687000, Pavir.8KG176300, Pavir.2NG600700, Pavir.6NG170500, Pavir.9KG111900, Pavir.J019600, Pavir.5KG728600, Pavir.1KG140600, Pavir.5NG272100, Pavir.3KG384500, Pavir.9KG237200, Pavir.6NG141500, Pavir.4KG335400, Pavir.2NG212300, Pavir.9KG474200, Pavir.2KG206700, Pavir.8KG018400, Pavir.7KG161200, Pavir.3KG419700, Pavir.6KG279500, Pavir.2KG495400,
Pavir.1KG110100, Pavir.J568200, Pavir.7NG411500, Pavir.4KG157200, Pavir.8KG066800, Pavir.8KG361800, Pavir.2NG564000, Pavir.5KG590000, Pavir.2KG270800, Pavir.7NG293100, Pavir.2NG204100, Pavir.4KG049100, Pavir.2KG028500, Pavir.9NG756200, Pavir.3KG417700, Pavir.4NG246900, Pavir.9KG561900, Pavir.6NG262500, Pavir.5KG726500, Pavir.J756100, Pavir.2KG177400, Pavir.8NG010900, Pavir.3KG415400, Pavir.3NG056600, Pavir.6KG152400,
Pavir.7NG000600, Pavir.J726300, Pavir.5KG320600, Pavir.8NG314700, Pavir.3KG020200, Pavir.8KG344900, Pavir.5NG235600, Pavir.4NG334400, Pavir.1NG155000, Pavir.4NG232400, Pavir.5NG169700, Pavir.9KG639500, Pavir.8KG344700, Pavir.1NG266800, Pavir.2KG246700, Pavir.J146100, Pavir.7KG297600, Pavir.5NG396900, Pavir.9KG129600, Pavir.2KG131500, Pavir.9NG363300, Pavir.6NG006900, Pavir.2NG198900, Pavir.7KG418000, Pavir.J161700,
Pavir.2NG628000, Pavir.3KG173200, Pavir.2NG331100, Pavir.8KG354800, Pavir.1KG207700, Pavir.7NG016900, Pavir.2KG081400, Pavir.8KG041300, Pavir.9KG231900, Pavir.1KG143700, Pavir.7KG154200, Pavir.2KG079500, Pavir.2KG098100, Pavir.7KG297700, Pavir.8NG252700, Pavir.J474500, Pavir.9KG191100, Pavir.1KG341800, Pavir.2KG267200, Pavir.4KG216000, Pavir.1KG113400, Pavir.2KG576800, Pavir.6NG230700, Pavir.2KG284800, Pavir.9NG483600,
Pavir.9KG372000, Pavir.1NG059200, Pavir.5NG517000, Pavir.1NG055600, Pavir.5NG531200, Pavir.J551700, Pavir.2NG486200, Pavir.9NG754800, Pavir.6NG327300, Pavir.4KG268900, Pavir.2NG019500, Pavir.1KG504900, Pavir.7KG344900, Pavir.4KG054200, Pavir.8KG126500, Pavir.9KG525900, Pavir.5NG080400, Pavir.7NG037000, Pavir.2NG190500, Pavir.9KG505800, Pavir.9NG018500, Pavir.6KG384100, Pavir.5NG394500, Pavir.8KG068300, Pavir.9NG316600,
Pavir.7NG236500, Pavir.5NG544500, Pavir.2KG577300, Pavir.4NG340100, Pavir.5KG092500, Pavir.8NG215400, Pavir.3KG400700, Pavir.8NG289300, Pavir.3NG262200, Pavir.6NG024000, Pavir.1KG403100, Pavir.7KG314600, Pavir.2KG087600, Pavir.J707300, Pavir.5KG298700, Pavir.9KG312200, Pavir.1KG138100, Pavir.4NG074800, Pavir.3KG556500, Pavir.2NG304400, Pavir.5NG095700, Pavir.7NG315200, Pavir.2KG382500, Pavir.1KG269900, Pavir.J693500,
Pavir.J681800, Pavir.7KG024800, Pavir.2KG155100, Pavir.5KG461400, Pavir.8KG142700, Pavir.8NG266400, Pavir.5KG580100, Pavir.6NG241300, Pavir.1KG138200, Pavir.1KG370600, Pavir.2NG112100, Pavir.2KG027500, Pavir.8KG271000, Pavir.4KG038100, Pavir.2NG098300, Pavir.5KG056500, Pavir.5NG247800, Pavir.9NG227000, Pavir.J114200, Pavir.5NG237300, Pavir.5KG286400, Pavir.9KG137300, Pavir.7NG343000, Pavir.3KG460000, Pavir.3NG277300,
Pavir.6KG191900, Pavir.3KG397500, Pavir.5NG085100, Pavir.6KG291500, Pavir.2KG193300, Pavir.5NG211200, Pavir.3KG369300, Pavir.9KG236800, Pavir.8KG162400, Pavir.3KG124000, Pavir.2KG095100, Pavir.2KG453000, Pavir.7NG422500, Pavir.6NG172700, Pavir.8NG022800, Pavir.3KG541300, Pavir.1KG219000, Pavir.5KG005300, Pavir.5KG050900, Pavir.9KG505200, Pavir.9NG203300, Pavir.6KG190800, Pavir.2NG523200, Pavir.6NG010900, Pavir.5KG679000,
Pavir.5NG320900, Pavir.J286300, Pavir.9NG699400, Pavir.5NG532900, Pavir.9NG411800, Pavir.2KG397600, Pavir.6NG178800, Pavir.1KG215900, Pavir.2KG593200, Pavir.7NG272700, Pavir.6NG290500, Pavir.2KG226100, Pavir.1NG535900, Pavir.4KG103800, Pavir.8KG149600, Pavir.5NG225200, Pavir.7NG389000, Pavir.6NG368300, Pavir.4NG276300, Pavir.9NG495600, Pavir.1NG023500, Pavir.9NG086000, Pavir.7NG105500, Pavir.9KG354600, Pavir.4KG369100,
Pavir.9KG338300, Pavir.9NG828100, Pavir.3NG100800, Pavir.5KG423800, Pavir.4NG149800, Pavir.5KG063500, Pavir.7NG175300, Pavir.7NG232700, Pavir.J531000, Pavir.9KG578900, Pavir.4NG126900, Pavir.J157100, Pavir.2KG540900, Pavir.7NG164500, Pavir.5NG495800, Pavir.2NG291900, Pavir.4KG147100, Pavir.1NG495500, Pavir.5NG484000, Pavir.2KG336100, Pavir.5NG368800, Pavir.2NG601000, Pavir.8KG393200, Pavir.5NG358300, Pavir.J362000,
Pavir.4NG010900, Pavir.1KG369400, Pavir.1KG137800, Pavir.7KG061800, Pavir.5NG524200, Pavir.4NG254200, Pavir.6KG213400, Pavir.4KG140400, Pavir.3NG051300, Pavir.6NG200500, Pavir.9KG635100, Pavir.3KG549300, Pavir.9NG351500, Pavir.6KG161000, Pavir.9NG754700, Pavir.9NG376100, Pavir.9NG274800, Pavir.7KG258800, Pavir.3KG394800, Pavir.8NG236300, Pavir.3KG149200, Pavir.9NG469100, Pavir.3NG238600, Pavir.6KG134700, Pavir.2NG181200,
Pavir.9NG630400, Pavir.1KG460400, Pavir.6NG257200, Pavir.6NG270600, Pavir.3KG305500, Pavir.9NG537500, Pavir.5NG356400, Pavir.9NG727900, Pavir.1KG543900, Pavir.9NG576200, Pavir.6KG071300, Pavir.4NG279200, Pavir.9NG447200, Pavir.2NG082400, Pavir.4KG311300, Pavir.7KG329800, Pavir.6KG280400, Pavir.7NG265600, Pavir.5KG329800, Pavir.5NG008800, Pavir.6NG362800, Pavir.9KG393900, Pavir.J716000, Pavir.9NG064000, Pavir.1KG215400,
Pavir.5KG124300, Pavir.3KG030400, Pavir.5NG175200, Pavir.1KG536600, Pavir.1KG377000, Pavir.8KG202500, Pavir.1KG269600, Pavir.9KG358100, Pavir.7KG169800, Pavir.4NG143300, Pavir.8KG253500, Pavir.J076300, Pavir.5KG519500, Pavir.J407200, Pavir.5KG578800, Pavir.4KG038000, Pavir.4NG273600, Pavir.2KG280500, Pavir.2KG280000, Pavir.3NG308800, Pavir.7NG313700, Pavir.9NG523600, Pavir.5KG081900, Pavir.7NG305800, Pavir.2KG449400,
Pavir.J003300, Pavir.1NG564000, Pavir.3KG154500, Pavir.8NG202400, Pavir.3NG104100, Pavir.9NG806900, Pavir.9NG426900, Pavir.7NG432600, Pavir.4NG005300, Pavir.8NG049100, Pavir.J274100, Pavir.9KG245100, Pavir.8KG259000
